pinocembrin C-glucosylation

Organism: Panicum virgatum
Source: SwitchgrassCyc enzyme list, placed on PMN pathways by enzyme name (computationally predicted pathway/genome database)

Identifier: PWY-7189
Synonyms: C-glucosylchrysin biosynthesis
Pathway class: Flavone Biosynthesis
Linked pathways: (2S)-pinocembrin -> pinobanksin biosynthesis
Expected taxonomic range: Viridiplantae
Expected taxonomic range: Viridiplantae
References: PMID 17404902, 1824129, 16651765, 12026171, 11172671, 20647377, 19411659, 16494903

Summary (from the reference record of this pathway):
C-glycosides are widespread in the plant kingdom and have been shown to occur in at least 20 families of angiosperms. Moreover, they have also been found in insects and microbes [PMID 17404902] and are attributed to a broad range of biological activities. They act as antioxidants [PMID 1824129], show antimicrobial activity [PMID 16651765], facilitate mycorrhizal symbioses [PMID 12026171], screen and protect from UV and are valuable agents in preventing lipoprotein oxidation and cancer development [PMID 11172671] in humans. C-glycosideflavonoids represent the largest group of C-glycosides in plants and are especially dominant in cereals such as maize, wheat and rice [PMID 17404902]. The special attachment of the aglycone directly to the C1 of the pyranose ring of a sugar confers high structural stability to the C-glycosides which even withstand acidic treatment. The pathway has been shown to proceed via 2-hydroxyflavanone precursors. This first committed reaction of the pathway is catalyzed by a flavanone 2-hydroxylase which hydoxylates the corresponding flavanones [PMID 20647377]. The C-glycosyltransferase only acts on the open form of the 2-hydroxyflavanones, i.e. dibenzoylmethane tautomers which are subsequently glycosylated in either the 6C or 8C position of the A ring [PMID 19411659]. In vitro experiments showed that upon acidic treatment the 2-hydroxyflavanone glucosides were dehydrated to the corresponding flavones forming a mixture of 6C and 8C-glycosylflavones. However, in planta experiments demonstrated the existence of a C-glycosylflavanone dehydratase which preferentially catalyzed the formation of 6C-glycosylflavones [PMID 19411659]. C-glycosylflavones extracted from rice revealed a pattern of β-D-glucose attached to 6C and β-D-arabinopyranose attached to 8C of the A-ring whereas in wheat the pattern was β-D-glucose in 6C and β-D-xylopyranose in the 8C position [PMID 16494903]. To date the characterized C-glycosyltransferases only act on UDP-α-D-glucose in vitro [PMID 19411659] and the question whether or not one or more C-glycosyltransferases are involved in the pathway remains to be shown. Besides 8C-hexosyl chrysin and 6C-hexosyl chrysin various other C-glycosylflavones in cereals are produced from either (2S)-naringenin (see C-glycosylflavone biosynthesis I) or eriodictyol (see C-glycosylflavone biosynthesis II).

Reaction steps:
1. (2S)-pinocembrin + a reduced [NADPH-hemoprotein reductase] + dioxygen => 2,5,7-trihydroxyflavanone + an oxidized [NADPH-hemoprotein reductase] + H2O (EC 1.14.14.162; RXN-14083)
   no enzyme is linked to this step in the database
2. 2,5,7-trihydroxyflavanone + H+ <=> 1-phenyl-3-(2,4,6-trihydroxyphenyl)propane-1,3-dione (RXN-14084; spontaneous)
3. UDP-α-D-glucose + 1-phenyl-3-(2,4,6-trihydroxyphenyl)propane-1,3-dione => 1-phenyl-3-(3-C-glucosyl-2,4,6-trihydroxyphenyl)propane-1,3-dione + UDP + H+ (EC 2.4.1.360; RXN-14085)
   enzyme: 1-phenyl-3-(2,4,6-trihydroxyphenyl)propane-1,3-dione 3-C-glucosyltransferase, encoded by Pavir.8KG135300, Pavir.4KG131700, Pavir.8NG090900, Pavir.4NG150000
4. 1-phenyl-3-(3-C-glucosyl-2,4,6-trihydroxyphenyl)propane-1,3-dione => 8-C-glucosyl chrysin + H2O (EC 4.2.1.M14; RXN-14087)
   no enzyme is linked to this step in the database
5. 1-phenyl-3-(3-C-glucosyl-2,4,6-trihydroxyphenyl)propane-1,3-dione => H+ + 6-C-glucosyl chrysin + H2O (EC 4.2.1.M14; RXN-14088)
   no enzyme is linked to this step in the database
   follows step 3

Genes (4): Pavir.8KG135300, Pavir.4KG131700, Pavir.8NG090900, Pavir.4NG150000
